Carbohydrate metabolism > nucleotide sugar biosynthesis > UDP-L-arabinose biosynthesis > UDP-L-arabinose mutase
Cucumis sativus, MapMan bin assignment (MapMan store resource 536)

Identifier: 3.13.7.3
Parent bin: Carbohydrate metabolism > nucleotide sugar biosynthesis > UDP-L-arabinose biosynthesis

Genes assigned to this bin (5):
- csav3_6g033720
- csav3_5g032700
- csav3_1g003390
- csav3_1g006170
- csav3_4g010130
